L-methionine biosynthesis via de novo pathway in Bursaphelenchus okinawaensis

Class: Amino-acid biosynthesis. Proteins placed by automatic annotation (unreviewed entries).

Other members. Genes: BOKJ2_LOCUS6408 (A0A811KJX4), BOKJ2_LOCUS6406 (A0A811KMF8)
